L-isoleucine biosynthesis in Aeromonas sobria

Class: Amino-acid biosynthesis. Proteins placed by automatic annotation (unreviewed entries).

Sub-pathway: 2-oxobutanoate from L-threonine
Step 1 of 1: threonine ammonia-lyase (EC 4.3.1.19). Genes: ilvA (CJP16_01380, A0A2N3J8D0)
  L-threonine = 2-oxobutanoate + NH4(+) [RHEA:22108]

Sub-pathway: L-isoleucine from 2-oxobutanoate
Step 1 of 4: acetolactate synthase (EC 2.2.1.6). Genes: CJP16_04275 (A0A1S2D6X6), ilvB (CJP16_04270, A0A2N3J560), CJP16_01360 (A0A2N3J8B4)
  2 pyruvate + H(+) = (2S)-2-acetolactate + CO2 [RHEA:25249]
Step 2 of 4: ketol-acid reductoisomerase (NADP(+)) (EC 1.1.1.86); ketol-acid reductoisomerase [NAD(P)(+)] (EC 1.1.1.383). Genes: ilvC (CJP16_00965, A0A2N3J8U4)
  (2R)-2,3-dihydroxy-3-methylbutanoate + NADP(+) = (2S)-2-acetolactate + NADPH + H(+) [RHEA:22068]
  (2R,3R)-2,3-dihydroxy-3-methylpentanoate + NADP(+) = (S)-2-ethyl-2-hydroxy-3-oxobutanoate + NADPH + H(+) [RHEA:13493]
Step 3 of 4: dihydroxy-acid dehydratase (EC 4.2.1.9). Genes: ilvD (CJP16_01375, A0A2N3J890)
  (2R,3R)-2,3-dihydroxy-3-methylpentanoate = (S)-3-methyl-2-oxopentanoate + H2O [RHEA:27694]
  (2R)-2,3-dihydroxy-3-methylbutanoate = 3-methyl-2-oxobutanoate + H2O [RHEA:24809]
Step 4 of 4: branched-chain-amino-acid transaminase (EC 2.6.1.42). Genes: ilvE (CJP16_01370, A0A2N3J882)
  L-valine + 2-oxoglutarate = 3-methyl-2-oxobutanoate + L-glutamate [RHEA:24813]
  L-leucine + 2-oxoglutarate = 4-methyl-2-oxopentanoate + L-glutamate [RHEA:18321]
  L-isoleucine + 2-oxoglutarate = (S)-3-methyl-2-oxopentanoate + L-glutamate [RHEA:24801]
